EMBL GEMs Nitrincola nitratireducens AK23: Alanine and Aspartate Metabolism
Organism: Nitrincola nitratireducens AK23
10 reactions and 15 genes.
The model file names no subsystems; reactions are grouped by the subsystem or pathway that their identifiers have in BiGG, VMH, KEGG or MetaCyc, so a group may be only a fragment of its pathway.

reaction | equation | compartment | EC | gene rule | PMID
Alanine racemase | L-Alanine ⇌ D-Alanine | cytosol | 5.1.1.1 | WP_036506541.1 | -
D-Amino acid dehydrogenase | D-Alanine + FAD + H2O → FADH2 + Ammonium + Pyruvate | cytosol | 1.4.99.1 | WP_036512575.1 | -
L-alanine transaminase | 2-Oxoglutarate + L-Alanine ⇌ L-Glutamate + Pyruvate | cytosol | 2.6.1.2 | WP_036507056.1 or WP_036508967.1 or WP_036511185.1 or WP_036514277.1 or WP_051514432.1 | -
Aspartate transaminase | 2-Oxoglutarate + L-Aspartate ⇌ L-Glutamate + Oxaloacetate | cytosol | 2.6.1.1 | WP_036508963.1 or WP_036512425.1 or WP_036513291.1 or WP_036514277.1 or WP_051514432.1 | -
Aspartate semialdehyde dehydrogenase  irreversible | 4-Phospho-L-aspartate + H+ + NADPH → L-Aspartate 4-semialdehyde + NADP+ + Phosphate | cytosol | 1.2.1.11 | WP_036512979.1 | -
L-asparaginase | L-Asparagine + H2O → L-Aspartate + Ammonium | periplasm | 3.5.1.38 | WP_036510802.1 | -
L-asparaginase | L-Asparagine + H2O → L-Aspartate + Ammonium | cytosol | 3.5.1.38 | WP_036510802.1 | -
Asparagine synthase (glutamine-hydrolysing) | L-Aspartate + ATP + L-Glutamine + H2O → AMP + L-Asparagine + L-Glutamate + H+ + Diphosphate | cytosol | 6.3.5.4 | WP_036509515.1 | -
L-aspartate oxidase | L-Aspartate + H2O + O2 → Hydrogen peroxide + Ammonium + Oxaloacetate | cytosol | 1.4.3.2 | WP_036509255.1 | -
L-aspartase | L-Aspartate → Fumarate + Ammonium | cytosol | 4.3.1.1 | WP_051514292.1 | -